Pantothenate/CoA biosynthesis in Chitinolyticbacter meiyuanensis SYBC-H1

Genome GCF_008033135.1 (Betaproteobacteria); 7 of 13 orthologous groups present.

- PanB, Ketopantoate hydroxymethyltransferase (COG0413; EC 2.1.2.11): FLM21_RS20235 (WP_148717308.1, 263 aa)
- PanD, Aspartate 1-decarboxylase (COG0853; EC 4.1.1.11): FLM21_RS18560 (WP_148716995.1, 126 aa)
- PanC, Pantothenate synthetase (pantoate--beta-alanine ligase, AMP-forming) (COG0414; EC 6.3.2.1): FLM21_RS20220 (WP_148717305.1, 279 aa)
- CoaA, Pantothenate kinase (COG1072; EC 2.7.1.33): FLM21_RS18805 (WP_148717041.1, 209 aa)
- CoaBC, Phosphopantothenoylcysteine synthetase (COG0452; EC 4.1.1.36;EC 6.3.2.5): FLM21_RS10935 (WP_148715599.1, 397 aa)
- CoaD, Phosphopantetheine adenylyltransferase (COG0669; EC 2.7.7.3): FLM21_RS01270 (WP_148713827.1, 373 aa), FLM21_RS16320 (WP_148716586.1, 167 aa)
- CoaE, Dephospho-CoA kinase (COG0237; EC 2.7.1.24): FLM21_RS05330 (WP_148714571.1, 207 aa)
Not found in this genome: PanE (COG1893), GadA (COG0076), aPPS (COG1701), PanK (COG5146), PoK (COG1829), CAB4 (COG1019)
